Organism: Pseudocercospora eumusae. Proteins placed by automatic annotation (unreviewed entries).

Member: nitrite reductase [NAD(P)H] (EC 1.7.1.4); nitrite reductase (NADH) (EC 1.7.1.15). Genes: AC578_3054 (A0A139H9T2)
  NH4(+) + 3 NAD(+) + 2 H2O = nitrite + 3 NADH + 5 H(+) [RHEA:24628]
  NH4(+) + 3 NADP(+) + 2 H2O = nitrite + 3 NADPH + 5 H(+) [RHEA:24632]

Pathway: nitrate reduction (assimilation) (nitrogen metabolism) in Pseudocercospora eumusae.
